One subsystem of EMBL GEMs Chitinophaga jiangningensis DSM 27406, a genome-scale metabolic model of Chitinophaga jiangningensis DSM 27406: 3 reactions and 2 genes.
The model file names no subsystems; reactions are grouped by the subsystem or pathway that their identifiers have in BiGG, VMH, KEGG or MetaCyc, so a group may be only a fragment of its pathway.

reaction | equation | compartment | EC | gene rule | PMID
B-ketoacyl synthetase (octadecanoate) | Acetyl-CoA + 23 H+ + 8 Malonyl-CoA + 16 NADPH => 8 CO2 + 9 CoA + 7 H2O + 16 NADP+ + Octadecanoate (n-C18:0) | cytosol | 2.3.1.41 | WP_073079135.1 and WP_073081564.1 | -
B-ketoacyl synthetase (n-C18:1) | Acetyl-CoA + 22 H+ + 8 Malonyl-CoA + 15 NADPH => 8 CO2 + 9 CoA + 7 H2O + 15 NADP+ + Octadecenoate (n-C18:1) | cytosol | - | WP_073079135.1 and WP_073081564.1 | -
B-ketoacyl synthetase (n-C16:1) | Acetyl-CoA + 19 H+ + 7 Malonyl-CoA + 13 NADPH => 7 CO2 + 8 CoA + 6 H2O + Hexadecenoate (n-C16:1) + 13 NADP+ | cytosol | - | WP_073079135.1 and WP_073081564.1 | -

Subsystem: Fatty acid synthesis